RNA Pol II CTD phosphorylation and interaction with CE

Organism: Plasmodium falciparum
Source: Reactome R-PFA-77075

Inferred computationally, by protein orthology, from the curated human pathway; names of forms and residue numbers follow that pathway's proteins.

Parent pathway: RNA Polymerase II Transcription

Steps in order:

1. Extrusion of 5'-end of 30 nt long transcript through the pore in Pol II complex
Pol II transcription complex containing extruded transcript to +30 → Pol II transcription complex containing extruded transcript to +30
Takes place in: nucleoplasm
Where:
  Pol II transcription complex containing extruded transcript to +30 = complex of RNA Polymerase II (unphosphorylated):TFIIF complex, TFIIH, template DNA:30 nt transcript hybrid
  RNA Polymerase II (unphosphorylated):TFIIF complex = complex of TFIIF, RNA Polymerase II holoenzyme complex (unphosphorylated)
  TFIIF = complex of Ghost homologue of GTF2F1, Ghost homologue of GTF2F2
  RNA Polymerase II holoenzyme complex (unphosphorylated) = complex of POLR2G (PF3D7_1027400), POLR2I (PF3D7_0110400), POLR2J (PF13_0023), POLR2E (PF3D7_1364800), POLR2D (PF3D7_0205500), POLR2A (PF3D7_0318200), POLR2B (PF3D7_0215700), POLR2H (PF3D7_1213700), POLR2K (PF3D7_1342700), POLR2F (PF3D7_0303300), POLR2L (PF3D7_0708100), POLR2C (PF3D7_0923000)
  TFIIH = complex of Ghost homologue of GTF2H1, GTF2H4 (PF3D7_1244200), GTF2H2 (PF3D7_1314900), ERCC3 (PF3D7_1037600), GTF2H3 (PF3D7_1353500), GTF2H5 (PF3D7_1441900), CAK, ERCC2 (PF3D7_0934100)
  CAK = complex of MNAT1 (PF3D7_0512300), CCNH (PF3D7_1463700), Ghost homologue of CDK7
PMID: 19941815
Follows, from another pathway: Addition of nucleotides between position +11 and +30 (in RNA Polymerase II Promoter Escape)
Leads to: step 2

2. Phosphorylation (Ser5) of RNA pol II CTD
13 ATP + Pol II transcription complex containing extruded transcript to +30 → 13 ADP + Pol II transcription complex with (ser5) phosphorylated CTD containing extruded transcript to +30
Takes place in: nucleoplasm
Catalyst: Pol II transcription complex containing extruded transcript to +30, protein serine/threonine kinase activity (EC 2.7.11.-)
Where:
  Pol II transcription complex with (ser5) phosphorylated CTD containing extruded transcript to +30 = complex of TFIIH, template DNA:30 nt transcript hybrid, RNA polymerase II (phosphorylated):TFIIF complex
  RNA polymerase II (phosphorylated):TFIIF complex = complex of TFIIF, RNA Polymerase II holoenzyme complex (phosphorylated)
  RNA Polymerase II holoenzyme complex (phosphorylated) = complex of POLR2G (PF3D7_1027400), p-S5(CTD)-POLR2A (PF3D7_0318200), POLR2I (PF3D7_0110400), POLR2J (PF13_0023), POLR2E (PF3D7_1364800), POLR2D (PF3D7_0205500), POLR2B (PF3D7_0215700), POLR2H (PF3D7_1213700), POLR2K (PF3D7_1342700), POLR2F (PF3D7_0303300), POLR2L (PF3D7_0708100), POLR2C (PF3D7_0923000)
  p-S5(CTD)-POLR2A (PF3D7_0318200): with O-phospho-L-serine at 1843, O-phospho-L-serine at 1850, O-phospho-L-serine at 1857, O-phospho-L-serine at 1864, O-phospho-L-serine at 1871, O-phospho-L-serine at 1878, O-phospho-L-serine at 1892, O-phospho-L-serine at 1899, O-phospho-L-serine at 1906, O-phospho-L-serine at 1913, O-phospho-L-serine at 1920, O-phospho-L-serine at 1927, O-phospho-L-serine at 1934
PMID: 19941815

3. Activation of GT
RNA Pol II with phosphorylated CTD: CE complex → RNA Pol II with phosphorylated CTD: CE complex
Takes place in: nucleoplasm
Where:
  RNA Pol II with phosphorylated CTD: CE complex = complex of Ghost homologue of RNGTT, TFIIH, template DNA:30 nt transcript hybrid, RNA polymerase II (phosphorylated):TFIIF complex
PMID: 24354960
Leads to: step 4

4. SPT5 subunit of Pol II binds the RNA triphosphatase (RTP)
RNMT (PF3D7_0705000) + RNA Pol II with phosphorylated CTD: CE complex + p-SUPT5H (PF3D7_0610900) → CE:Pol II CTD:Spt5 complex
Takes place in: nucleoplasm
Where:
  p-SUPT5H (PF3D7_0610900): with phosphorylated residue
  CE:Pol II CTD:Spt5 complex = complex of Ghost homologue of RNGTT, RNMT (PF3D7_0705000), TFIIH, template DNA:30 nt transcript hybrid, p-SUPT5H (PF3D7_0610900), RNA polymerase II (phosphorylated):TFIIF complex
PMID: 24354960
Leads on, in another pathway, to: Capping complex formation (in mRNA Capping)

Members (22): PF13_0023, PF3D7_0110400, PF3D7_0205500, PF3D7_0215700, PF3D7_0303300, PF3D7_0318200, PF3D7_0512300, PF3D7_0610900, PF3D7_0705000, PF3D7_0708100, PF3D7_0923000, PF3D7_0934100, PF3D7_1027400, PF3D7_1037600, PF3D7_1213700, PF3D7_1244200, PF3D7_1314900, PF3D7_1342700, PF3D7_1353500, PF3D7_1364800, PF3D7_1441900, PF3D7_1463700